Menaquinone biosynthesis in Halococcus hamelinensis 100A6

Class: Quinol/quinone metabolism. Proteins placed by automatic annotation (unreviewed entries).

Sub-pathway: menaquinol from 1,4-dihydroxy-2-naphthoate
Step 1 of 2: 1,4-dihydroxy-2-naphthoate polyprenyltransferase (EC 2.5.1.74). Genes: menA (C447_11875, M0LZ83)
  an all-trans-polyprenyl diphosphate + 1,4-dihydroxy-2-naphthoate + H(+) = a 2-demethylmenaquinol + CO2 + diphosphate [RHEA:26478]

Not placed at a step:
Member: o-succinylbenzoate synthase (EC 4.2.1.113). Genes: menC (C447_11880, M0LZW5)
  (1R,6R)-6-hydroxy-2-succinyl-cyclohexa-2,4-diene-1-carboxylate = 2-succinylbenzoate + H2O [RHEA:10196]
Member: 2-succinyl-5-enolpyruvyl-6-hydroxy-3-cyclohexene-1-carboxylic-acid synthase (EC 2.2.1.9). Genes: menD (C447_15886, M0LSX3)
  isochorismate + 2-oxoglutarate + H(+) = 5-enolpyruvoyl-6-hydroxy-2-succinyl-cyclohex-3-ene-1-carboxylate + CO2 [RHEA:25593]
Member: 1,4-dihydroxy-2-naphthoyl-CoA synthase (EC 4.1.3.36). Genes: menB (C447_15861, M0LSW8)
  2-succinylbenzoyl-CoA + H(+) = 1,4-dihydroxy-2-naphthoyl-CoA + H2O [RHEA:26562]
